Biosynthesis of various alkaloids - Burkholderia mallei NCTC 10247
KEGG pathway bmn00996
Organism: Burkholderia mallei NCTC 10247 (Prokaryotes > Bacteria > Betaproteobacteria > Burkholderia)
Projected from a reference pathway through KEGG orthologs, so not all of it need apply to this organism.
Class: Metabolism > Biosynthesis of other secondary metabolites

[Reactions]
* Feruloyl-CoA => 4-Hydroxy-3-methoxyphenyl-beta-hydroxypropanoyl-CoA. Feruloyl-CoA + H2O <=> 4-Hydroxy-3-methoxyphenyl-beta-hydroxypropanoyl-CoA (R05772, EC 4.1.2.61). Catalysed by feruloyl-CoA hydratase/lyase: BMA10247_A1802.
* 4-Hydroxy-3-methoxyphenyl-beta-hydroxypropanoyl-CoA <=> 4-Hydroxy-3-methoxy-benzaldehyde + Acetyl-CoA (R05773, EC 4.1.2.61). Catalysed by feruloyl-CoA hydratase/lyase: BMA10247_A1802.
